Organism: Glycine max
Source: MapMan bin assignment (MapMan store resource 533)

Activities (4):
LOC100789688, LOC100790207, LOC100800596, LOC100812358

Cargo adapter protein activities (5):
LOC100775515, LOC100801927, LOC100805103, LOC100786485, LOC100793038

Cap-Binding Complex (4):
- LOC100811738 (nuclear cap-binding protein subunit 1)
- LOC100776217 (nuclear cap-binding protein subunit 2)
- LOC100789535 (nuclear cap-binding protein subunit 2-like protein)
- LOC100791079 (nuclear cap-binding protein subunit 1)

MapMan bin: RNA processing > RNA export > receptor-mediated nuclear transport
Identifier: 16.3.1
Parent bin: RNA processing > RNA export
Child terms with annotated genes: RNA processing > RNA export > receptor-mediated nuclear transport > nuclear transport receptor activities (4); RNA processing > RNA export > receptor-mediated nuclear transport > cargo adapter protein activities (5); RNA processing > RNA export > receptor-mediated nuclear transport > RNA Cap-Binding Complex (CBC) (4)
